Organism: Marchantia polymorpha
Source: MapMan bin assignment (MapMan store resource 538)

Genes assigned to this bin (1):
- mapoly0033s0129

MapMan bin: DNA damage response > base excision repair (BER) > DNA ligase (LIG1)
Identifier: 14.5.5
Parent bin: DNA damage response > base excision repair (BER)
